Organism: Danio rerio
Category: Metabolite Pathway / Metabolic

Reactions among these elements:
1. Pyridoxine + Oxygen <=> Pyridoxal + Hydrogen peroxide; catalysed by pyridoxamine 5'-phosphate oxidase
2. Pyridoxamine 5'-phosphate + Water + Oxygen => Pyridoxal 5'-phosphate + Ammonia + Hydrogen peroxide; catalysed by pyridoxamine 5'-phosphate oxidase
3. Pyridoxine 5'-phosphate + Oxygen => Hydrogen peroxide + Pyridoxal 5'-phosphate; catalysed by pyridoxamine 5'-phosphate oxidase

Proteins:
Pyridoxal (pyridoxine, vitamin B6) kinase a; Phosphatase, orphan 2; Aldehyde oxidase 5; Pyridoxamine 5'-phosphate oxidase

Genes in the diagram:
pdxka, phospho2, aox5, pnpo

Compounds and other labels in the diagram:
4-Pyridoxic acid; Adenosine diphosphate; Adenosine triphosphate; Ammonia; Hydrogen peroxide; Oxygen; Phosphate; Pyridoxal; Pyridoxal 5'-phosphate; Pyridoxamine; Pyridoxamine 5'-phosphate; Pyridoxine; Pyridoxine 5'-phosphate; Water

References:
PMID 10753941, PMID 9696782, PMID 12269807, PMID 10225425, PMID 16157873, PMID 22276911, PMID 23594743, PMID 23263164

Pathway: Vitamin B6 Metabolism (SMP0121164, PW122452)